Thiamine metabolism in Candidatus Nitrosopumilus sp. AR2
Subsystem of Path2Models BMID000000142606, a genome-scale metabolic model of Candidatus Nitrosopumilus sp. AR2. It holds 7 reactions and 7 genes.
The model assigns no subsystems; reactions are grouped by the KEGG pathway of their KEGG reaction, so a group may be only a fragment of its pathway. Arrows are two-way because the pipeline did not curate directions.

reaction | equation | compartment | EC | gene rule | PMID
L-cysteine:[ThiI] sulfurtransferase | L-cysteine zwitterion + [Enzyme]-cysteine <=> L-alanine zwitterion + [Enzyme]-S-sulfanylcysteine | intracellular | 2.8.1.7 | NSED_RS01680 or NSED_RS02550 | -
R07461 | [Enzyme]-S-sulfanylcysteine + C15813 <=> C15814 | intracellular | - | NSED_RS09890 | -
ATP:4-amino-2-methyl-5-phosphomethylpyrimidine phosphotransferase | 2-Methyl-4-amino-5-hydroxymethylpyrimidine diphosphate + ADP <=> ATP + 4-amino-2-methyl-5-phosphonatomethylpyrimidine(2-) | intracellular | 2.7.4.7 | NSED_02730 or NSED_02735 | -
ATP:4-amino-5-hydroxymethyl-2-methylpyrimidine 5-phosphotransferase | H(+) + ADP + 4-amino-2-methyl-5-phosphonatomethylpyrimidine(2-) <=> ATP + 4-amino-5-hydroxymethyl-2-methylpyrimidine | intracellular | 2.7.1.49 | NSED_02730 or NSED_02735 | -
R03472 | 4-amino-5-hydroxymethyl-2-methylpyrimidine <=> 5-amino-1-(5-phosphonato-D-ribosyl)imidazol-3-ium | intracellular | - | thiC | -
ATP:thiamin-phosphate phosphotransferase | ATP + thiamine(1+) monophosphate(2-) <=> ADP + Thiamine diphosphate | intracellular | 2.7.4.16 | thiL | -
Thiamin diphosphate phosphohydrolase | H2O + Thiamine diphosphate <=> H(+) + thiamine(1+) monophosphate(2-) + phosphate | intracellular | 3.6.1.15 | thiL | -